# Nucleotide excision repair - Hungateiclostridiaceae bacterium KB18
KEGG pathway ruk03420
Organism: Hungateiclostridiaceae bacterium KB18 (Prokaryotes > Bacteria > Clostridia > unclassified Oscillospiraceae)
Derived from the reference map by orthology, which does not show that the pathway is active here.
Class: Genetic Information Processing > Replication and repair

Nucleotide excision repair (NER) is a mechanism to recognize and repair bulky DNA damage caused by compounds, environmental carcinogens, and exposure to UV-light. In humans hereditary defects in the NER pathway are linked to at least three diseases: xeroderma pigmentosum (XP), Cockayne syndrome (CS), and trichothiodystrophy (TTD). The repair of damaged DNA involves at least 30 polypeptides within two different sub-pathways of NER known as transcription-coupled repair (TCR-NER) and global genome repair (GGR-NER). TCR refers to the expedited repair of lesions located in the actively transcribed strand of genes by RNA polymerase II (RNAP II). In GGR-NER the first step of damage recognition involves XPC-hHR23B complex together with XPE complex (in prokaryotes, uvrAB complex). The following steps of GGR-NER and TCR-NER are similar.

Genes:
* A4V00_07515: transcription-repair coupling factor [K03723; EC 5.6.2.4]
* A4V00_08625: excinuclease ABC subunit A [K03701]
* A4V00_08605: excinuclease ABC subunit B [K03702]
* A4V00_14500: excinuclease ABC subunit C [K03703]
* A4V00_18990: ATP-dependent DNA helicase PcrA [K03657; EC 5.6.2.4]
* A4V00_13420: DNA polymerase I [K02335; EC 2.7.7.7]
* A4V00_02810: DNA ligase (NAD(+)) LigA [K01972; EC 6.5.1.2]
* A4V00_16770: DNA ligase (NAD(+)) LigA [K01972; EC 6.5.1.2]
